MapMan bin: Amino acid metabolism > biosynthesis > shikimate family > phenylalanine and tyrosine > chorismate mutase
Species: Aquilegia oxysepala
Database: MapMan bin assignment (PLAZA 5.0)
Identifier: 4.1.5.2.1
Parent bin: Amino acid metabolism > biosynthesis > shikimate family > phenylalanine and tyrosine

Genes assigned to this bin (2):
- Aqoxy4G00361
- Aqoxy3G03536
